One subsystem of Gut microbiome atlas model msp_1389, a genome-scale metabolic model of unclassified Anaeroplasmataceae (metagenomic species pangenome msp_1389): 9 reactions.
The model file names no subsystems; reactions are grouped by the subsystem or pathway that their identifiers have in BiGG, VMH, KEGG or MetaCyc, so a group may be only a fragment of its pathway.

1. UTP:alpha-D-glucose-1-phosphate uridylyltransferase, EC 2.7.7.9
   UTP + Glucose-1-phosphate <-> PPi + UDP-glucose  (cytosol)

2. UDPglucose:NAD+ oxidoreductase, EC 1.1.1.22
   H2O + 2 NAD + UDP-glucose -> 2 NADH + 3 H+ + UDPglucuronate  (cytosol)

3. D-xylose:NADP+ 1-oxidoreductase, EC 1.1.1.179
   NADP + Xylose <-> NADPH + H+ + D-Xylonolactone  (cytosol)

4. D-Xylose ketol-isomerase, EC 5.3.1.5
   Xylose <-> D-Lyxulose  (cytosol)

5. ATP:D-xylulose 5-phosphotransferase, EC 2.7.1.17
   ATP + D-Lyxulose -> ADP + D-Xylulose5-phosphate  (cytosol)

6. 2-Dehydro-3-deoxy-D-gluconate:NAD+ 5-oxidoreductase, EC 1.1.1.125, 1.1.1.127
   NADH + H+ + 2,5-Diketo-3-deoxy-D-gluconate -> NAD + 2-keto-3-deoxygluconate  (cytosol)

7. ATP:L-rhamnulose 1-phosphotransferase, EC 2.7.1.5
   ATP + L-Lyxulose <-> ADP + L-Xylulose 1-phosphate  (cytosol)

8. L-Xylulose 1-phosphate lactaldehyde-lyase, EC 4.1.2.19
   L-Xylulose 1-phosphate -> Glycerone-phosphate + Glycolaldehyde  (cytosol)

9. D-mannonate hydro-lyase, EC 4.2.1.8
   D-Mannonate -> H2O + 2-keto-3-deoxygluconate  (cytosol)

Subsystem: Pentose and glucuronate interconversions